Organism: Vanilla planifolia
Source: MapMan bin assignment (PLAZA 5.0)

Genes assigned to this bin (2):
- HPP92_020588
- HPP92_020589

MapMan bin: Phytohormone action > auxin > transport > polar auxin transport > regulatory protein (BIG)
Identifier: 11.2.4.1.3
Parent bin: Phytohormone action > auxin > transport > polar auxin transport
